Proline biosynthesis in Aminomonas paucivorans DSM 12260

Genome GCF_000165795.1 (Synergistota); 2 of 4 orthologous groups present.

- ProC, Pyrroline-5-carboxylate reductase (COG0345; EC 1.5.1.2): APAU_RS04755 (WP_006300559.1, 282 aa)
  (1) L-proline + NAD(+) = (S)-1-pyrroline-5-carboxylate + NADH + 2 H(+). (2) L-proline + NADP(+) = (S)-1-pyrroline-5-carboxylate + NADPH + 2 H(+)
- OCDMu, Ornithine cyclodeaminase (COG2423; EC 4.3.1.12): APAU_RS08920 (WP_006301407.1, 324 aa), APAU_RS09605 (WP_006301554.1, 330 aa), APAU_RS10860 (WP_006301801.1, 327 aa), APAU_RS11440 (WP_006301916.1, 318 aa)
  L-ornithine = L-proline + NH4(+)
Not found in this genome: ProB (COG0263), ProA (COG0014)
